GMP biosynthesis in Marinobacterium stanieri

Class: Purine metabolism. Proteins placed by automatic annotation (unreviewed entries).

Sub-pathway: GMP from XMP (L-Gln route)
Step 1 of 1: GMP synthase (glutamine-hydrolyzing) (EC 6.3.5.2). Genes: guaA (SAMN05421647_101308, A0A1N6NGP5)
  XMP + L-glutamine + ATP + H2O = GMP + L-glutamate + AMP + diphosphate + 2 H(+) [RHEA:11680]
